Urea degradation in Cellulosimicrobium funkei

Class: Nitrogen metabolism. Proteins placed by automatic annotation (unreviewed entries).

Sub-pathway: CO(2) and NH(3) from urea (urease route)
Step 1 of 1: urease (EC 3.5.1.5). Genes: ureC (FB00_08235, A0A0H2KNP2), ureC (E1O70_00710, A0A4Y8R7Y9)
  urea + 2 H2O + H(+) = hydrogencarbonate + 2 NH4(+) [RHEA:20557]
